Complex: Predicted complex CUEDC1-PLAC9-TOM1L1
Organism: Homo sapiens
Complex Portal accession: CPX-23286

Components:
1. TOM1L1 (TOM1-like protein 1, UniProt O75674)
2. PLAC9 (Placenta-specific protein 9, UniProt Q5JTB6)
3. CUEDC1 (CUE domain-containing protein 1, UniProt Q9NWM3)

hu.MAP: huMAP3_08642.1
Evidence: machine learning method evidence used in automatic assertion (ECO:0008004)